Organism: Lacicoccus qingdaonensis. Proteins placed by automatic annotation (unreviewed entries).

Sub-pathway: menaquinol from 1,4-dihydroxy-2-naphthoate
Step 1 of 2: 1,4-dihydroxy-2-naphthoate polyprenyltransferase (EC 2.5.1.74). Genes: menA (SAMN05216216_11441, A0A1G9FWT6)
  an all-trans-polyprenyl diphosphate + 1,4-dihydroxy-2-naphthoate + H(+) = a 2-demethylmenaquinol + CO2 + diphosphate [RHEA:26478]
Step 2 of 2: demethylmenaquinone methyltransferase (EC 2.1.1.163). Genes: menG (SAMN05216216_104106, A0A1G9CLM4)
  a 2-demethylmenaquinol + S-adenosyl-L-methionine = a menaquinol + S-adenosyl-L-homocysteine + H(+) [RHEA:42640]

Not placed at a step:
Member: o-succinylbenzoate synthase (EC 4.2.1.113). Genes: menC (SAMN05216216_105131, A0A1G9DC61)
  (1R,6R)-6-hydroxy-2-succinyl-cyclohexa-2,4-diene-1-carboxylate = 2-succinylbenzoate + H2O [RHEA:10196]
Member: o-succinylbenzoate--CoA ligase (EC 6.2.1.26). Genes: menE (SAMN05216216_11446, A0A1G9FX78)
  2-succinylbenzoate + ATP + CoA = 2-succinylbenzoyl-CoA + AMP + diphosphate [RHEA:17009]
Member: 2-succinyl-5-enolpyruvyl-6-hydroxy-3-cyclohexene-1-carboxylic-acid synthase (EC 2.2.1.9). Genes: menD (SAMN05216216_11443, A0A1G9FWR9)
  isochorismate + 2-oxoglutarate + H(+) = 5-enolpyruvoyl-6-hydroxy-2-succinyl-cyclohex-3-ene-1-carboxylate + CO2 [RHEA:25593]
Member: 2-succinyl-6-hydroxy-2,4-cyclohexadiene-1-carboxylate synthase (EC 4.2.99.20). Genes: menH (SAMN05216216_11444, A0A1G9FWZ2)
  5-enolpyruvoyl-6-hydroxy-2-succinyl-cyclohex-3-ene-1-carboxylate = (1R,6R)-6-hydroxy-2-succinyl-cyclohexa-2,4-diene-1-carboxylate + pyruvate [RHEA:25597]
Member: 1,4-dihydroxy-2-naphthoyl-CoA synthase (EC 4.1.3.36). Genes: menB (SAMN05216216_11445, A0A1G9FWS3)
  2-succinylbenzoyl-CoA + H(+) = 1,4-dihydroxy-2-naphthoyl-CoA + H2O [RHEA:26562]

Pathway: menaquinone biosynthesis (quinol/quinone metabolism) in Lacicoccus qingdaonensis.
